Vesicle trafficking > post-Golgi trafficking > vesicle tethering > RAB-GTPase membrane association > RAB-GDI displacement factor (GDF) activities > H-class Rab-GDF protein
Salvia bowleyana, MapMan bin assignment (PLAZA 5.0)

Identifier: 22.3.4.4.3.3
Parent bin: Vesicle trafficking > post-Golgi trafficking > vesicle tethering > RAB-GTPase membrane association > RAB-GDI displacement factor (GDF) activities

Genes assigned to this bin (1):
- SalBow8G4458
